Glycine, serine and threonine metabolism - Sediminibacillus dalangtanensis
KEGG pathway sedd00260
Organism: Sediminibacillus dalangtanensis (Prokaryotes > Bacteria > Bacilli > Sediminibacillus)
The steps and any description are KEGG's general ones. This genome's genes are matched to them by orthology.
Class: Metabolism > Amino acid metabolism

Serine is derived from 3-phospho-D-glycerate, an intermediate of glycolysis, and glycine is derived from serine. Threonine is an essential amino acid, which animals cannot synthesize. In bacteria and plants, threonine is derived from aspartate.

Threonine biosynthesis, aspartate => homoserine => threonine (module M00018, complete in this genome):
1) L-Aspartate => 4-Phospho-L-aspartate. ATP + L-Aspartate <=> ADP + 4-Phospho-L-aspartate (R00480, EC 2.7.2.4). Catalysed by aspartate kinase: dapG (ERJ70_09190), ERJ70_10995.
2) 4-Phospho-L-aspartate => L-Aspartate 4-semialdehyde. L-Aspartate 4-semialdehyde + Orthophosphate + NADP+ <=> 4-Phospho-L-aspartate + NADPH + H+ (R02291, EC 1.2.1.11). Catalysed by aspartate-semialdehyde dehydrogenase: asd (ERJ70_09185).
3) L-Aspartate 4-semialdehyde <=> L-Homoserine. L-Homoserine + NAD+ <=> L-Aspartate 4-semialdehyde + NADH + H+ (R01773, EC 1.1.1.3). Catalysed by homoserine dehydrogenase: ERJ70_13360, ERJ70_14010. Alternatively: L-Homoserine + NADP+ <=> L-Aspartate 4-semialdehyde + NADPH + H+ (R01775, EC 1.1.1.3). Catalysed by homoserine dehydrogenase: ERJ70_13360, ERJ70_14010.
4) L-Homoserine => O-Phospho-L-homoserine. ATP + L-Homoserine <=> ADP + O-Phospho-L-homoserine (R01771, EC 2.7.1.39). Catalysed by homoserine kinase: ERJ70_13350.
5) O-Phospho-L-homoserine => L-Threonine. O-Phospho-L-homoserine + H2O <=> L-Threonine + Orthophosphate (R01466, EC 4.2.3.1). Catalysed by threonine synthase: ERJ70_13355.

Ectoine biosynthesis, aspartate => ectoine (module M00033, complete in this genome):
1) L-Aspartate => 4-Phospho-L-aspartate. Reaction R00480 (dapG, ERJ70_10995), as in step 1 of module M00018.
2) 4-Phospho-L-aspartate => L-Aspartate 4-semialdehyde. Reaction R02291 (asd), as in step 2 of module M00018.
3) L-Aspartate 4-semialdehyde => L-2,4-Diaminobutanoate. L-Glutamate + L-Aspartate 4-semialdehyde <=> 2-Oxoglutarate + L-2,4-Diaminobutanoate (R06977, EC 2.6.1.76). Catalysed by diaminobutyrate-2-oxoglutarate transaminase: ectB (ERJ70_00800).
4) L-2,4-Diaminobutanoate => N(gamma)-Acetyldiaminobutyrate. L-2,4-Diaminobutanoate + Acetyl-CoA <=> N(gamma)-Acetyldiaminobutyrate + CoA (R06978, EC 2.3.1.178). Catalysed by L-2,4-diaminobutyric acid acetyltransferase: ectA (ERJ70_00805).
5) N(gamma)-Acetyldiaminobutyrate => Ectoine. N(gamma)-Acetyldiaminobutyrate <=> H2O + Ectoine (R06979, EC 4.2.1.108). Catalysed by L-ectoine synthase: ectC (ERJ70_00795).

Betaine biosynthesis, choline => betaine (module M00555, complete in this genome):
1) Choline => Betaine aldehyde. Choline + Acceptor <=> Betaine aldehyde + Reduced acceptor (R01025, EC 1.1.99.1). Catalysed by choline dehydrogenase: betA (ERJ70_01880).
2) Betaine aldehyde => Betaine. Betaine aldehyde + NAD+ + H2O <=> Betaine + NADH + 2 H+ (R02565, EC 1.2.1.8). Catalysed by betaine-aldehyde dehydrogenase: betB (ERJ70_01875). Alternatively: Betaine aldehyde + NADP+ + H2O <=> Betaine + NADPH + 2 H+ (R02566, EC 1.2.1.8). Catalysed by betaine-aldehyde dehydrogenase: betB.

Glycine cleavage system (module M00621, complete in this genome):
1) Glycine + Lipoylprotein <=> [Protein]-S8-aminomethyldihydrolipoyllysine + CO2 (R03425, EC 1.4.4.2). Catalysed by glycine cleavage system P protein (glycine dehydrogenase) subunit 1: ERJ70_11165; glycine cleavage system P protein (glycine dehydrogenase) subunit 2: ERJ70_11160.
2) [Protein]-S8-aminomethyldihydrolipoyllysine + Tetrahydrofolate <=> Dihydrolipoylprotein + 5,10-Methylenetetrahydrofolate + Ammonia (R04125, EC 2.1.2.10). Catalysed by glycine cleavage system T protein (aminomethyltransferase): gcvT (ERJ70_11170).
3) Dihydrolipoylprotein => Lipoylprotein. Dihydrolipoylprotein + NAD+ <=> Lipoylprotein + NADH + H+ (R03815, EC 1.8.1.4). Catalysed by dihydrolipoyl dehydrogenase: lpdA (ERJ70_08170), lpdA (ERJ70_10955).
4) From the substrate of step 2: Glycine + Tetrahydrofolate => Ammonia + 5,10-Methylenetetrahydrofolate. Glycine + Tetrahydrofolate + NAD+ <=> 5,10-Methylenetetrahydrofolate + Ammonia + CO2 + NADH + H+ (R01221, EC 1.4.1.27). Catalysed by glycine cleavage system P protein (glycine dehydrogenase) subunit 1: ERJ70_11165; glycine cleavage system P protein (glycine dehydrogenase) subunit 2: ERJ70_11160; dihydrolipoyl dehydrogenase: lpdA; glycine cleavage system T protein (aminomethyltransferase): gcvT; glycine cleavage system H protein: gcvH (ERJ70_13515).

Serine biosynthesis, glycerate-3P => serine (module M00020, partly present):
1) 3-Phospho-D-glycerate <=> 3-Phosphonooxypyruvate. 3-Phospho-D-glycerate + NAD+ <=> 3-Phosphonooxypyruvate + NADH + H+ (R01513, EC 1.1.1.95). Catalysed by D-3-phosphoglycerate dehydrogenase / 2-oxoglutarate reductase: ERJ70_18940.
2) 3-Phosphonooxypyruvate <=> O-Phospho-L-serine. Reaction R04173. No gene is listed for this step.
3) O-Phospho-L-serine => L-Serine. O-Phospho-L-serine + H2O <=> L-Serine + Orthophosphate (R00582, EC 3.1.3.3). Catalysed by phosphoserine phosphatase: ERJ70_18930.

Further reactions:
- Glycine <=> L-Serine. 5,10-Methylenetetrahydrofolate + Glycine + H2O <=> Tetrahydrofolate + L-Serine (R00945, EC 2.1.2.1). Catalysed by glycine hydroxymethyltransferase: ERJ70_17195.
- L-Serine => Pyruvate. L-Serine <=> Pyruvate + Ammonia (R00220, EC 4.3.1.17, 4.3.1.19). Catalysed by L-serine dehydratase: sdaAB (ERJ70_08720), sdaAA (ERJ70_08725); threonine dehydratase: ERJ70_06560, ilvA (ERJ70_09810).
- Ectoine => N(alpha)-Acetyl-L-2,4-diaminobutyrate. Ectoine + H2O <=> N(alpha)-Acetyl-L-2,4-diaminobutyrate (R09800, EC 3.5.4.44). Catalysed by ectoine hydrolase: ERJ70_06570, ERJ70_18310.
- L-Cystathionine <=> L-Cysteine. L-Cystathionine + H2O <=> L-Cysteine + Ammonia + 2-Oxobutanoate (R01001, EC 4.4.1.1). Catalysed by cystathionine gamma-lyase / homocysteine desulfhydrase: ERJ70_04085.
- Ectoine => 5-Hydroxyectoine. Ectoine + 2-Oxoglutarate + Oxygen <=> 5-Hydroxyectoine + Succinate + CO2 (R08050, EC 1.14.11.55). Catalysed by ectoine hydroxylase: thpD (ERJ70_02585).
- 5-Hydroxyectoine <=> (2S,3S)-2-Acetamido-3-hydroxy-4-aminobutyrate. 5-Hydroxyectoine + H2O <=> (2S,3S)-2-Acetamido-3-hydroxy-4-aminobutyrate (R13638, EC 3.5.4.44). Catalysed by ectoine hydrolase: ERJ70_06570, ERJ70_18310.
- Glycine <=> L-2-Amino-3-oxobutanoic acid. Acetyl-CoA + Glycine <=> CoA + L-2-Amino-3-oxobutanoic acid (R00371, EC 2.3.1.29). Catalysed by glycine C-acetyltransferase: ERJ70_09315.
- L-Threonine => 2-Oxobutanoate. L-Threonine <=> 2-Oxobutanoate + Ammonia (R00996, EC 4.3.1.19). Catalysed by threonine dehydratase: ERJ70_06560, ilvA.
- L-Threonine => L-2-Amino-3-oxobutanoic acid. L-Threonine + NAD+ <=> L-2-Amino-3-oxobutanoic acid + NADH + H+ (R01465, EC 1.1.1.103). Catalysed by threonine 3-dehydrogenase: tdh (ERJ70_09310).
- L-Serine <=> D-Serine (R00589, EC 5.1.1.10). Catalysed by amino-acid racemase: ERJ70_02335.
- D-Serine <=> Pyruvate. D-Serine <=> Pyruvate + Ammonia (R00221, EC 4.3.1.18). Catalysed by D-serine dehydratase: ERJ70_06655.
- L-Serine => L-Tryptophan. L-Serine + Indoleglycerol phosphate <=> L-Tryptophan + D-Glyceraldehyde 3-phosphate + H2O (R02722, EC 4.2.1.20). Catalysed by tryptophan synthase alpha chain: ERJ70_17895; tryptophan synthase beta chain: trpB (ERJ70_17900).
- D-Glycerate => 2-Phospho-D-glycerate. D-Glycerate + ATP <=> 2-Phospho-D-glycerate + ADP (R08572, EC 2.7.1.165). Catalysed by glycerate 2-kinase: ERJ70_03780.
- 2-Phospho-D-glycerate <=> 3-Phospho-D-glycerate (R01518, EC 5.4.2.11, 5.4.2.12). Catalysed by 2,3-bisphosphoglycerate-dependent phosphoglycerate mutase: ERJ70_09915; 2,3-bisphosphoglycerate-independent phosphoglycerate mutase: ERJ70_13880.

Modules complete in this genome:
- Ectoine biosynthesis, aspartate => ectoine (M00033)
- Threonine biosynthesis, aspartate => homoserine => threonine (M00018)
- Betaine biosynthesis, choline => betaine (M00555)
- Glycine cleavage system (M00621)
